Lipoic acid metabolism - Acetobacter persici
KEGG pathway aper00785
Organism: Acetobacter persici (Prokaryotes > Bacteria > Alphaproteobacteria > Acetobacter)
The steps and any description are KEGG's general ones. This genome's genes are matched to them by orthology.
Class: Metabolism > Metabolism of cofactors and vitamins

[Pyruvate oxidation, pyruvate => acetyl-CoA (module M00307, complete in this genome)]
Step 1: Pyruvate + Thiamin diphosphate => 2-(alpha-Hydroxyethyl)thiamine diphosphate. Pyruvate + Thiamin diphosphate <=> 2-(alpha-Hydroxyethyl)thiamine diphosphate + CO2 (R00014, EC 1.2.4.1). Catalysed by pyruvate dehydrogenase E1 component subunit alpha: A0U91_02035; pyruvate dehydrogenase E1 component subunit beta: A0U91_02040.
Step 2: 2-(alpha-Hydroxyethyl)thiamine diphosphate + Enzyme N6-(lipoyl)lysine <=> [Dihydrolipoyllysine-residue acetyltransferase] S-acetyldihydrolipoyllysine + Thiamin diphosphate (R03270, EC 1.2.4.1). Catalysed by pyruvate dehydrogenase E1 component subunit alpha: A0U91_02035; pyruvate dehydrogenase E1 component subunit beta: A0U91_02040.
Step 3: [Dihydrolipoyllysine-residue acetyltransferase] S-acetyldihydrolipoyllysine => Acetyl-CoA + Enzyme N6-(dihydrolipoyl)lysine. Acetyl-CoA + Enzyme N6-(dihydrolipoyl)lysine <=> CoA + [Dihydrolipoyllysine-residue acetyltransferase] S-acetyldihydrolipoyllysine (R02569, EC 2.3.1.12). Catalysed by pyruvate dehydrogenase E2 component (dihydrolipoyllysine-residue acetyltransferase): A0U91_02045, A0U91_05495.
Alternative to steps 1-3: Pyruvate => Acetyl-CoA. Pyruvate + CoA + NAD+ <=> Acetyl-CoA + CO2 + NADH + H+ (R00209, EC 1.2.1.104). Catalysed by pyruvate dehydrogenase E1 component subunit alpha: A0U91_02035; pyruvate dehydrogenase E1 component subunit beta: A0U91_02040; dihydrolipoyl dehydrogenase: A0U91_02050, A0U91_04255; pyruvate dehydrogenase E2 component (dihydrolipoyllysine-residue acetyltransferase): A0U91_02045, A0U91_05495. Alternatively: 2 Reduced ferredoxin + Acetyl-CoA + CO2 + 2 H+ <=> 2 Oxidized ferredoxin + Pyruvate + CoA (R01196, EC 1.2.7.1). Catalysed by pyruvate-ferredoxin/flavodoxin oxidoreductase: A0U91_00350. Alternatively: Pyruvate + CoA + Oxidized flavodoxin <=> Acetyl-CoA + CO2 + Reduced flavodoxin (R10866, EC 1.2.8.1). Catalysed by pyruvate-ferredoxin/flavodoxin oxidoreductase: A0U91_00350.
Step 4: Enzyme N6-(dihydrolipoyl)lysine <=> Enzyme N6-(lipoyl)lysine. Enzyme N6-(dihydrolipoyl)lysine + NAD+ <=> Enzyme N6-(lipoyl)lysine + NADH + H+ (R07618, EC 1.8.1.4). Catalysed by dihydrolipoyl dehydrogenase: A0U91_02050, A0U91_04255.

[Lipoic acid biosynthesis, plants and bacteria, octanoyl-ACP => dihydrolipoyl-E2/H (module M00881, complete in this genome)]
Step 1: Octanoyl-[acp] => [Lipoyl-carrier protein E2]-N6-octanoyl-L-lysine. Octanoyl-[acp] + Lipoyl-carrier protein E2 <=> [Lipoyl-carrier protein E2]-N6-octanoyl-L-lysine + Acyl-carrier protein (R12427, EC 2.3.1.181). Catalysed by lipoyl(octanoyl) transferase: A0U91_02575.
Step 2: [Lipoyl-carrier protein E2]-N6-octanoyl-L-lysine => Enzyme N6-(dihydrolipoyl)lysine. [Lipoyl-carrier protein E2]-N6-octanoyl-L-lysine + [Fe-S] cluster scaffold protein carrying a [4Fe-4S]2+ cluster + 2 S-Adenosyl-L-methionine + 2 Reduced [2Fe-2S] ferredoxin + 8 H+ <=> Enzyme N6-(dihydrolipoyl)lysine + [Fe-S] cluster scaffold protein + 2 Hydrogen sulfide + 4 Fe2+ + 2 L-Methionine + 2 5'-Deoxyadenosine + 2 Oxidized [2Fe-2S] ferredoxin (R12423, EC 2.8.1.8). Catalysed by lipoyl synthase: A0U91_02055.
Step 3: From the substrate of step 1: Octanoyl-[acp] => [Glycine cleavage system H]-N6-octanoyl-L-lysine. Octanoyl-[acp] + Glycine cleavage system H <=> [Glycine cleavage system H]-N6-octanoyl-L-lysine + Acyl-carrier protein (R12428, EC 2.3.1.181). Catalysed by lipoyl(octanoyl) transferase: A0U91_02575.
Step 4: [Glycine cleavage system H]-N6-octanoyl-L-lysine => Dihydrolipoylprotein. [Glycine cleavage system H]-N6-octanoyl-L-lysine + [Fe-S] cluster scaffold protein carrying a [4Fe-4S]2+ cluster + 2 S-Adenosyl-L-methionine + 2 Reduced [2Fe-2S] ferredoxin + 8 H+ <=> Dihydrolipoylprotein + [Fe-S] cluster scaffold protein + 2 Hydrogen sulfide + 4 Fe2+ + 2 L-Methionine + 2 5'-Deoxyadenosine + 2 Oxidized [2Fe-2S] ferredoxin (R12424, EC 2.8.1.8). Catalysed by lipoyl synthase: A0U91_02055.

[Glycine cleavage system (module M00621, complete in this genome)]
Step 1: Glycine + Lipoylprotein <=> [Protein]-S8-aminomethyldihydrolipoyllysine + CO2 (R03425, EC 1.4.4.2). Catalysed by glycine cleavage system P protein (glycine dehydrogenase): A0U91_09750.
Step 2: [Protein]-S8-aminomethyldihydrolipoyllysine + Tetrahydrofolate <=> Dihydrolipoylprotein + 5,10-Methylenetetrahydrofolate + Ammonia (R04125, EC 2.1.2.10). Catalysed by glycine cleavage system T protein (aminomethyltransferase): gcvT (A0U91_09740).
Step 3: Dihydrolipoylprotein <=> Lipoylprotein. Dihydrolipoylprotein + NAD+ <=> Lipoylprotein + NADH + H+ (R03815, EC 1.8.1.4). Catalysed by dihydrolipoyl dehydrogenase: A0U91_02050, A0U91_04255.
Step 4: From the substrate of step 2: Glycine + Tetrahydrofolate => Ammonia + 5,10-Methylenetetrahydrofolate. Glycine + Tetrahydrofolate + NAD+ <=> 5,10-Methylenetetrahydrofolate + Ammonia + CO2 + NADH + H+ (R01221, EC 1.4.1.27). Catalysed by glycine cleavage system P protein (glycine dehydrogenase): A0U91_09750; dihydrolipoyl dehydrogenase: A0U91_02050, A0U91_04255; glycine cleavage system T protein (aminomethyltransferase): gcvT; glycine cleavage system H protein: A0U91_09745.

[Further reactions]
2-Oxoglutarate + Thiamin diphosphate => 3-Carboxy-1-hydroxypropyl-ThPP. 2-Oxoglutarate + Thiamin diphosphate <=> 3-Carboxy-1-hydroxypropyl-ThPP + CO2 (R00621, EC 1.2.4.2). Catalysed by 2-oxoglutarate dehydrogenase E1 component: sucA (A0U91_04265).
3-Carboxy-1-hydroxypropyl-ThPP + Enzyme N6-(lipoyl)lysine <=> [Dihydrolipoyllysine-residue succinyltransferase] S-succinyldihydrolipoyllysine + Thiamin diphosphate (R03316, EC 1.2.4.2). Catalysed by 2-oxoglutarate dehydrogenase E1 component: sucA.
[Dihydrolipoyllysine-residue succinyltransferase] S-glutaryldihydrolipoyllysine => Enzyme N6-(dihydrolipoyl)lysine + Glutaryl-CoA. Glutaryl-CoA + Enzyme N6-(dihydrolipoyl)lysine <=> CoA + [Dihydrolipoyllysine-residue succinyltransferase] S-glutaryldihydrolipoyllysine (R02571, EC 2.3.1.61). Catalysed by 2-oxoglutarate dehydrogenase E2 component (dihydrolipoamide succinyltransferase): A0U91_04260.
[Dihydrolipoyllysine-residue succinyltransferase] S-succinyldihydrolipoyllysine => Succinyl-CoA + Enzyme N6-(dihydrolipoyl)lysine. Succinyl-CoA + Enzyme N6-(dihydrolipoyl)lysine <=> CoA + [Dihydrolipoyllysine-residue succinyltransferase] S-succinyldihydrolipoyllysine (R02570, EC 2.3.1.61). Catalysed by 2-oxoglutarate dehydrogenase E2 component (dihydrolipoamide succinyltransferase): A0U91_04260.

[Modules complete in this genome]
Glycine cleavage system (M00621)
Pyruvate oxidation, pyruvate => acetyl-CoA (M00307)
Lipoic acid biosynthesis, plants and bacteria, octanoyl-ACP => dihydrolipoyl-E2/H (M00881)
